Phosphonate and phosphinate metabolism - Cupriavidus taiwanensis
KEGG pathway cti00440
Organism: Cupriavidus taiwanensis (Prokaryotes > Bacteria > Betaproteobacteria > Cupriavidus)
Projected from a reference pathway through KEGG orthologs, so not all of it need apply to this organism.
Class: Metabolism > Metabolism of other amino acids

[Reactions]
- Phosphonoacetaldehyde => Phosphonoacetate. Phosphonoacetaldehyde + NAD+ + H2O <=> Phosphonoacetate + NADH + H+ (R04251, EC 1.2.1.-). Catalysed by phosphonoacetaldehyde dehydrogenase: RALTA_B1648, RALTA_B0682.
- Phosphonoacetate => Acetate. Phosphonoacetate + H2O <=> Acetate + Orthophosphate (R00318, EC 3.11.1.2). Catalysed by phosphonoacetate hydrolase: phnA (RALTA_B0698), Phosphonoacetate hydrolase (RALTA_B1649).
- Methylphosphonate => alpha-D-Ribose 1-methylphosphonate 5-triphosphate. ATP + Methylphosphonate <=> alpha-D-Ribose 1-methylphosphonate 5-triphosphate + Adenine (R10185, EC 2.7.8.37). Catalysed by alpha-D-ribose 1-methylphosphonate 5-triphosphate synthase subunit PhnL: phnL (RALTA_B1186); alpha-D-ribose 1-methylphosphonate 5-triphosphate synthase subunit PhnI: phnI (RALTA_B1189); alpha-D-ribose 1-methylphosphonate 5-triphosphate synthase subunit PhnH: phnH (RALTA_B1190); alpha-D-ribose 1-methylphosphonate 5-triphosphate synthase subunit PhnG: phnG (RALTA_B1191).
- alpha-D-Ribose 1-methylphosphonate 5-triphosphate => alpha-D-Ribose 1-methylphosphonate 5-phosphate. alpha-D-Ribose 1-methylphosphonate 5-triphosphate + H2O <=> alpha-D-Ribose 1-methylphosphonate 5-phosphate + Diphosphate (R10186, EC 3.6.1.63). Catalysed by alpha-D-ribose 1-methylphosphonate 5-triphosphate diphosphatase: phnM (RALTA_B1185).
- alpha-D-Ribose 1-methylphosphonate 5-phosphate => Methane + alpha-D-Ribose 1,2-cyclic phosphate 5-phosphate. alpha-D-Ribose 1-methylphosphonate 5-phosphate + S-Adenosyl-L-methionine + Reduced acceptor <=> alpha-D-Ribose 1,2-cyclic phosphate 5-phosphate + Methane + L-Methionine + 5'-Deoxyadenosine + Acceptor (R10204, EC 4.7.1.1). Catalysed by alpha-D-ribose 1-methylphosphonate 5-phosphate C-P lyase: phnJ (RALTA_B1188).
- 2-Aminoethylphosphonate => Phosphonoacetaldehyde. 2-Aminoethylphosphonate + Pyruvate <=> Phosphonoacetaldehyde + L-Alanine (R04152, EC 2.6.1.37). Catalysed by 2-aminoethylphosphonate-pyruvate transaminase: RALTA_B1654.
